Pantothenate/CoA biosynthesis in Flagellatimonas centrodinii R2A-3

Genome GCF_016918765.2 (Gammaproteobacteria); 7 of 13 orthologous groups present.

- PanB, Ketopantoate hydroxymethyltransferase (COG0413; EC 2.1.2.11): JN531_RS10640 (WP_228348845.1, 257 aa), JN531_RS11505 (WP_228349007.1, 273 aa)
- PanE, Ketopantoate reductase (COG1893; EC 1.1.1.169): JN531_RS15740 (WP_228349803.1, 332 aa)
- PanD, Aspartate 1-decarboxylase (COG0853; EC 4.1.1.11): JN531_RS11515 (WP_228349009.1, 127 aa)
- PanC, Pantothenate synthetase (pantoate--beta-alanine ligase, AMP-forming) (COG0414; EC 6.3.2.1): JN531_RS11510 (WP_228349008.1, 284 aa)
- CoaBC, Phosphopantothenoylcysteine synthetase (COG0452; EC 4.1.1.36;EC 6.3.2.5): JN531_RS05215 (WP_228347801.1, 403 aa)
- CoaD, Phosphopantetheine adenylyltransferase (COG0669; EC 2.7.7.3): JN531_RS02605 (WP_228347297.1, 173 aa)
- CoaE, Dephospho-CoA kinase (COG0237; EC 2.7.1.24): JN531_RS02105 (WP_228347204.1, 205 aa)
Not found in this genome: GadA (COG0076), aPPS (COG1701), CoaA (COG1072), PanK (COG5146), PoK (COG1829), CAB4 (COG1019)
